Organism: Petunia axillaris
Source: MapMan bin assignment (PLAZA 5.0)

Genes assigned to this bin (1):
- Peaxi162Scf00415g00416

MapMan bin: Lipid metabolism > phytosterol biosynthesis > phytosterol esterification > phospholipid:sterol acyltransferase
Identifier: 5.5.4.1
Parent bin: Lipid metabolism > phytosterol biosynthesis > phytosterol esterification
